Glycolysis in Hathewaya histolytica

Class: Carbohydrate degradation. Proteins placed by automatic annotation (unreviewed entries).

Sub-pathway: D-glyceraldehyde 3-phosphate and glycerone phosphate from D-glucose
Step 2 of 4: glucose-6-phosphate isomerase (EC 5.3.1.9). Genes: pgi (NCTC503_02137, A0A4U9RPN5)
  alpha-D-glucose 6-phosphate = beta-D-fructose 6-phosphate [RHEA:11816]
Step 3 of 4: 6-phosphofructokinase (EC 2.7.1.11). Genes: pfkA (NCTC503_00445, A0A4U9R5F8)
  beta-D-fructose 6-phosphate + ATP = beta-D-fructose 1,6-bisphosphate + ADP + H(+) [RHEA:16109]

Sub-pathway: D-glyceraldehyde 3-phosphate from glycerone phosphate
Step 1 of 1: triose-phosphate isomerase (EC 5.3.1.1). Genes: tpiA (NCTC503_00678, A0A4U9R2A6)
  D-glyceraldehyde 3-phosphate = dihydroxyacetone phosphate [RHEA:18585]

Sub-pathway: pyruvate from D-glyceraldehyde 3-phosphate
Step 2 of 5: phosphoglycerate kinase (EC 2.7.2.3). Genes: pgk (NCTC503_00677, A0A4U9R514)
  (2R)-3-phosphoglycerate + ATP = (2R)-3-phospho-glyceroyl phosphate + ADP [RHEA:14801]
Step 3 of 5: phosphoglycerate mutase (2,3-diphosphoglycerate-dependent) (EC 5.4.2.11); phosphoglycerate mutase (2,3-diphosphoglycerate-independent) (EC 5.4.2.12). Genes: gpmI (NCTC503_00679, A0A4U9R255)
  (2R)-2-phosphoglycerate = (2R)-3-phosphoglycerate [RHEA:15901]
Step 4 of 5: phosphopyruvate hydratase (EC 4.2.1.11). Genes: eno (NCTC503_00680, A0A4U9R1I7)
  (2R)-2-phosphoglycerate = phosphoenolpyruvate + H2O [RHEA:10164]
Step 5 of 5: pyruvate kinase (EC 2.7.1.40). Genes: pykA (NCTC503_00446, A0A4U9QYX4)
  pyruvate + ATP = phosphoenolpyruvate + ADP + H(+) [RHEA:18157]
